Gluconeogenesis in Gordonia hirsuta DSM 44140 = NBRC 16056

Class: Carbohydrate biosynthesis. Proteins placed by automatic annotation (unreviewed entries).

Member: phosphoenolpyruvate carboxykinase (GTP) (EC 4.1.1.32). Genes: pckG (GOHSU_47_00250, L7LCU7)
  oxaloacetate + GTP = phosphoenolpyruvate + GDP + CO2 [RHEA:10388]
Member: fructose-bisphosphatase (EC 3.1.3.11). Genes: glpX (GOHSU_30_00630, L7LB50), fbp (GOHSU_57_00010, L7LD89)
  beta-D-fructose 1,6-bisphosphate + H2O = beta-D-fructose 6-phosphate + phosphate [RHEA:11064]
Member: pyruvate, water dikinase (EC 2.7.9.2). Genes: ppsA (GOHSU_06_00370, L7L5L1)
  pyruvate + ATP + H2O = phosphoenolpyruvate + AMP + phosphate + 2 H(+) [RHEA:11364]
Member: glucose-6-phosphate isomerase (EC 5.3.1.9). Genes: pgi (GOHSU_20_00420, L7L9D1)
  alpha-D-glucose 6-phosphate = beta-D-fructose 6-phosphate [RHEA:11816]
Member: triose-phosphate isomerase (EC 5.3.1.1). Genes: tpiA (GOHSU_18_00590, L7L8P2)
  D-glyceraldehyde 3-phosphate = dihydroxyacetone phosphate [RHEA:18585]
Other members. Genes: glpX (GOHSU_30_00010, L7LBG8), glpX (GOHSU_65_00120, L7LE39)
